Glycine, serine and threonine metabolism - Cytobacillus solani
KEGG pathway csoa00260
Organism: Cytobacillus solani (Prokaryotes > Bacteria > Bacilli > Cytobacillus)
The steps and any description are KEGG's general ones. This genome's genes are matched to them by orthology.
Only part of this genome's gene assignments is listed here.
Class: Metabolism > Amino acid metabolism

## Threonine biosynthesis, aspartate => homoserine => threonine (module M00018, complete in this genome)
(1) L-Aspartate => 4-Phospho-L-aspartate. ATP + L-Aspartate <=> ADP + 4-Phospho-L-aspartate (R00480, EC 2.7.2.4). Catalysed by aspartate kinase: LIS82_03825, dapG (LIS82_11520), LIS82_20535.
(2) 4-Phospho-L-aspartate => L-Aspartate 4-semialdehyde. L-Aspartate 4-semialdehyde + Orthophosphate + NADP+ <=> 4-Phospho-L-aspartate + NADPH + H+ (R02291, EC 1.2.1.11). Catalysed by aspartate-semialdehyde dehydrogenase: asd (LIS82_11515).
(3) L-Aspartate 4-semialdehyde <=> L-Homoserine. L-Homoserine + NAD+ <=> L-Aspartate 4-semialdehyde + NADH + H+ (R01773, EC 1.1.1.3). Catalysed by homoserine dehydrogenase: LIS82_22705. Alternatively: L-Homoserine + NADP+ <=> L-Aspartate 4-semialdehyde + NADPH + H+ (R01775, EC 1.1.1.3). Catalysed by homoserine dehydrogenase: LIS82_22705.
(4) L-Homoserine => O-Phospho-L-homoserine. ATP + L-Homoserine <=> ADP + O-Phospho-L-homoserine (R01771, EC 2.7.1.39). Catalysed by homoserine kinase: thrB (LIS82_22695).
(5) O-Phospho-L-homoserine => L-Threonine. O-Phospho-L-homoserine + H2O <=> L-Threonine + Orthophosphate (R01466, EC 4.2.3.1). Catalysed by threonine synthase: thrC (LIS82_22700).

## Glycine cleavage system (module M00621, complete in this genome)
(1) Glycine + Lipoylprotein <=> [Protein]-S8-aminomethyldihydrolipoyllysine + CO2 (R03425, EC 1.4.4.2). Catalysed by glycine cleavage system P protein (glycine dehydrogenase) subunit 1: gcvPA (LIS82_04815), gcvPA (LIS82_11870), gcvPA (LIS82_19185), gcvPA (LIS82_27045); glycine cleavage system P protein (glycine dehydrogenase) subunit 2: gcvPB (LIS82_04820), gcvPB (LIS82_11875), gcvPB (LIS82_19180), gcvPB (LIS82_27050).
(2) [Protein]-S8-aminomethyldihydrolipoyllysine + Tetrahydrofolate <=> Dihydrolipoylprotein + 5,10-Methylenetetrahydrofolate + Ammonia (R04125, EC 2.1.2.10). Catalysed by glycine cleavage system T protein (aminomethyltransferase): gcvT (LIS82_19190).
(3) Dihydrolipoylprotein => Lipoylprotein. Dihydrolipoylprotein + NAD+ <=> Lipoylprotein + NADH + H+ (R03815, EC 1.8.1.4). Catalysed by dihydrolipoyl dehydrogenase: lpdA (LIS82_10420), lpdA (LIS82_18925).
(4) From the substrate of step 2: Glycine + Tetrahydrofolate => Ammonia + 5,10-Methylenetetrahydrofolate. Glycine + Tetrahydrofolate + NAD+ <=> 5,10-Methylenetetrahydrofolate + Ammonia + CO2 + NADH + H+ (R01221, EC 1.4.1.27). Catalysed by glycine cleavage system P protein (glycine dehydrogenase) subunit 1: gcvPA; glycine cleavage system P protein (glycine dehydrogenase) subunit 2: gcvPB; dihydrolipoyl dehydrogenase: lpdA; glycine cleavage system T protein (aminomethyltransferase): gcvT; glycine cleavage system H protein: gcvH (LIS82_23130).

## Serine biosynthesis, glycerate-3P => serine (module M00020, partly present)
(1) 3-Phospho-D-glycerate <=> 3-Phosphonooxypyruvate. 3-Phospho-D-glycerate + NAD+ <=> 3-Phosphonooxypyruvate + NADH + H+ (R01513, EC 1.1.1.95). Catalysed by D-3-phosphoglycerate dehydrogenase / 2-oxoglutarate reductase: serA (LIS82_18420).
(2) 3-Phosphonooxypyruvate <=> O-Phospho-L-serine. O-Phospho-L-serine + 2-Oxoglutarate <=> 3-Phosphonooxypyruvate + L-Glutamate (R04173, EC 2.6.1.52). Catalysed by phosphoserine aminotransferase: serC (LIS82_08515).
(3) O-Phospho-L-serine => L-Serine. Reaction R00582.

## Further reactions
  Glycine <=> L-Serine. 5,10-Methylenetetrahydrofolate + Glycine + H2O <=> Tetrahydrofolate + L-Serine (R00945, EC 2.1.2.1). Catalysed by glycine hydroxymethyltransferase: LIS82_25280, LIS82_25335.
  L-Serine => Pyruvate. L-Serine <=> Pyruvate + Ammonia (R00220, EC 4.3.1.17, 4.3.1.19). Catalysed by L-serine dehydratase: sdaAB (LIS82_12600), sdaAA (LIS82_12605); threonine dehydratase: ilvA (LIS82_17550).
  L-Cystathionine <=> L-Cysteine. L-Cystathionine + H2O <=> L-Cysteine + Ammonia + 2-Oxobutanoate (R01001, EC 4.4.1.1). Catalysed by cystathionine gamma-lyase / homocysteine desulfhydrase: LIS82_19845.
  Glycine <=> L-2-Amino-3-oxobutanoic acid. Acetyl-CoA + Glycine <=> CoA + L-2-Amino-3-oxobutanoic acid (R00371, EC 2.3.1.29). Catalysed by glycine C-acetyltransferase: LIS82_12795.
  L-Threonine => 2-Oxobutanoate. L-Threonine <=> 2-Oxobutanoate + Ammonia (R00996, EC 4.3.1.19). Catalysed by threonine dehydratase: ilvA.
  L-Serine <=> D-Serine (R00589, EC 5.1.1.10). Catalysed by amino-acid racemase: LIS82_07005, LIS82_15065.
  D-Serine <=> Pyruvate. D-Serine <=> Pyruvate + Ammonia (R00221, EC 4.3.1.18). Catalysed by D-serine dehydratase: dsdA (LIS82_02460).
  L-Serine => Phosphatidylserine. CDP-diacylglycerol + L-Serine <=> CMP + Phosphatidylserine (R01800, EC 2.7.8.8). Catalysed by CDP-diacylglycerol---serine O-phosphatidyltransferase: pssA (LIS82_16195), pssA (LIS82_19810).
  L-Serine => L-Tryptophan. L-Serine + Indoleglycerol phosphate <=> L-Tryptophan + D-Glyceraldehyde 3-phosphate + H2O (R02722, EC 4.2.1.20). Catalysed by tryptophan synthase alpha chain: trpA (LIS82_16655); tryptophan synthase beta chain: trpB (LIS82_16660).
  D-Glycerate => 2-Phospho-D-glycerate. D-Glycerate + ATP <=> 2-Phospho-D-glycerate + ADP (R08572, EC 2.7.1.165). Catalysed by glycerate 2-kinase: LIS82_13895.
  2-Phospho-D-glycerate <=> 3-Phospho-D-glycerate (R01518, EC 5.4.2.11, 5.4.2.12). Catalysed by 2,3-bisphosphoglycerate-dependent phosphoglycerate mutase: LIS82_09615, LIS82_14855, LIS82_15225, LIS82_23710; 2,3-bisphosphoglycerate-independent phosphoglycerate mutase: gpmI (LIS82_23815); 2,3-bisphosphoglycerate-independent phosphoglycerate mutase: apgM (LIS82_13380).

## Modules complete in this genome
  Threonine biosynthesis, aspartate => homoserine => threonine (M00018)
  Glycine cleavage system (M00621)
